Pathway: O-Antigen nucleotide sugar biosynthesis - Sander lucioperca (pikeperch)
KEGG pathway sluc00541
Organism: Sander lucioperca (pikeperch) (Eukaryotes > Animals > Fishes > other Teleostei)
The steps and any description are KEGG's general ones. This genome's genes are matched to them by orthology.
Class: Metabolism > Glycan biosynthesis and metabolism

## CMP-Neu5Ac/Neu5Gc biosynthesis, animals, UDP-GlcNAc => CMP-Neu5Ac => CMP-Neu5Gc (module M00955, complete in this genome)
(1) UDP-N-acetyl-alpha-D-glucosamine => N-Acetyl-D-mannosamine. UDP-N-acetyl-alpha-D-glucosamine + H2O <=> N-Acetyl-D-mannosamine + UDP (R00414, EC 3.2.1.183). Catalysed by bifunctional UDP-N-acetylglucosamine 2-epimerase / N-acetylmannosamine kinase: gne (116042885).
(2) N-Acetyl-D-mannosamine => N-Acetyl-D-mannosamine 6-phosphate. ATP + N-Acetyl-D-mannosamine <=> ADP + N-Acetyl-D-mannosamine 6-phosphate (R02705, EC 2.7.1.60). Catalysed by bifunctional UDP-N-acetylglucosamine 2-epimerase / N-acetylmannosamine kinase: gne.
(3) N-Acetyl-D-mannosamine 6-phosphate <=> N-Acetylneuraminate 9-phosphate. N-Acetylneuraminate 9-phosphate + Orthophosphate <=> N-Acetyl-D-mannosamine 6-phosphate + Phosphoenolpyruvate + H2O (R04435, EC 2.5.1.56, 2.5.1.57). Catalysed by sialic acid synthase: nansa (116042899).
(4) N-Acetylneuraminate 9-phosphate => N-Acetylneuraminate. N-Acetylneuraminate 9-phosphate + H2O <=> N-Acetylneuraminate + Orthophosphate (R01805, EC 3.1.3.29). Catalysed by N-acylneuraminate-9-phosphatase: 116047874.
(5) N-Acetylneuraminate <=> CMP-N-acetylneuraminate. CTP + N-Acetylneuraminate <=> Diphosphate + CMP-N-acetylneuraminate (R01117, EC 2.7.7.43). Catalysed by N-acylneuraminate/3-deoxy-D-glycero-D-galacto-nononate cytidylyltransferase: cmasa (116053150).
(6) CMP-N-acetylneuraminate => CMP-N-glycoloylneuraminate. CMP-N-acetylneuraminate + 2 Ferrocytochrome b5 + Oxygen + 2 H+ <=> CMP-N-glycoloylneuraminate + 2 Ferricytochrome b5 + H2O (R01115, EC 1.14.18.2). Catalysed by CMP-N-acetylneuraminate monooxygenase: cmah (116054709).

## Further reactions
- UDP-glucose => UDP-glucuronate. UDP-glucose + H2O + 2 NAD+ <=> UDP-glucuronate + 2 NADH + 2 H+ (R00286, EC 1.1.1.22). Catalysed by UDPglucose 6-dehydrogenase: ugdh (116040408).
- dTDP-glucose => dTDP-4-oxo-6-deoxy-D-glucose. dTDP-glucose <=> dTDP-4-oxo-6-deoxy-D-glucose + H2O (R06513, EC 4.2.1.46). Catalysed by dTDP-glucose 4,6-dehydratase: 116044729.
- D-Mannose 6-phosphate => 3-Deoxy-D-glycero-D-galacto-non-2-ulopyranosonate 9-phosphate. Phosphoenolpyruvate + D-Mannose 6-phosphate + H2O <=> 3-Deoxy-D-glycero-D-galacto-non-2-ulopyranosonate 9-phosphate + Orthophosphate (R11439, EC 2.5.1.132). Catalysed by sialic acid synthase: nansa.
- 3-Deoxy-D-glycero-D-galacto-non-2-ulopyranosonate => CMP-3-deoxy-D-glycero-D-galacto-non-2-ulopyranosonate. CTP + 3-Deoxy-D-glycero-D-galacto-non-2-ulopyranosonate <=> Diphosphate + CMP-3-deoxy-D-glycero-D-galacto-non-2-ulopyranosonate (R11441, EC 2.7.7.92). Catalysed by N-acylneuraminate/3-deoxy-D-glycero-D-galacto-nononate cytidylyltransferase: cmasa.
- GDP-mannose => GDP-4-dehydro-6-deoxy-D-mannose. GDP-mannose <=> GDP-4-dehydro-6-deoxy-D-mannose + H2O (R00888, EC 4.2.1.47). Catalysed by GDPmannose 4,6-dehydratase: gmds (116038156).
- D-Mannose 1-phosphate <=> GDP-mannose. GTP + D-Mannose 1-phosphate <=> Diphosphate + GDP-mannose (R00885, EC 2.7.7.13). Catalysed by mannose-1-phosphate guanylyltransferase: gmppaa (116037760), gmppb (116051124).
- Ferrocytochrome b5 + N-Acetylneuraminate => Ferricytochrome b5 + N-Glycoloyl-neuraminate. N-Acetylneuraminate + 2 Ferrocytochrome b5 + Oxygen + 2 H+ <=> N-Glycoloyl-neuraminate + 2 Ferricytochrome b5 + H2O (R01803, EC 1.14.18.2). Catalysed by CMP-N-acetylneuraminate monooxygenase: cmah.
- N-Glycoloyl-neuraminate <=> CMP-N-glycoloylneuraminate. CTP + N-Glycoloyl-neuraminate <=> Diphosphate + CMP-N-glycoloylneuraminate (R04215, EC 2.7.7.43). Catalysed by N-acylneuraminate/3-deoxy-D-glycero-D-galacto-nononate cytidylyltransferase: cmasa.
- N-Acetylneuraminate => N-Acetyl-D-mannosamine. N-Acetylneuraminate <=> N-Acetyl-D-mannosamine + Pyruvate (R01811, EC 4.1.3.3). Catalysed by N-acetylneuraminate lyase: npl (116063475).
- D-Glucose 1-phosphate <=> UDP-glucose. UTP + D-Glucose 1-phosphate <=> Diphosphate + UDP-glucose (R00289, EC 2.7.7.9). Catalysed by UTP--glucose-1-phosphate uridylyltransferase: 116052162, ugp2b (116061759).
- N-Acetyl-alpha-D-glucosamine 1-phosphate => UDP-N-acetyl-alpha-D-glucosamine. UTP + N-Acetyl-alpha-D-glucosamine 1-phosphate <=> Diphosphate + UDP-N-acetyl-alpha-D-glucosamine (R00416, EC 2.7.7.23). Catalysed by UDP-N-acetylglucosamine/UDP-N-acetylgalactosamine diphosphorylase: uap1l1 (116041362), uap1 (116063260).

## Modules complete in this genome
- CMP-Neu5Ac/Neu5Gc biosynthesis, animals, UDP-GlcNAc => CMP-Neu5Ac => CMP-Neu5Gc (M00955)
